One subsystem of EMBL GEMs Nesterenkonia jeotgali CD08 7, a genome-scale metabolic model of Nesterenkonia jeotgali CD08 7: 8 reactions and 8 genes.
The model file names no subsystems; reactions are grouped by the subsystem or pathway that their identifiers have in BiGG, VMH, KEGG or MetaCyc, so a group may be only a fragment of its pathway.

1. Isocitrate lyase, EC 4.1.3.1
   Isocitrate → Glyoxylate + Succinate  (cytosol)
   Genes: WP_083504563.1

2. Malate synthase, EC 2.3.3.9
   Acetyl-CoA + Glyoxylate + H2O → CoA + H+ + L-Malate  (cytosol)
   Genes: WP_058887463.1 or WP_058887663.1

3. Malic enzyme (NAD), EC 1.1.1.39
   L-Malate + NAD+ → CO2 + NADH + Pyruvate  (cytosol)
   Genes: WP_058889546.1

4. Malic enzyme (NADP), EC 1.1.1.40
   L-Malate + NADP+ → CO2 + NADPH + Pyruvate  (cytosol)
   Genes: WP_058889546.1

5. Inorganic diphosphatase, EC 3.6.1.1
   H2O + Diphosphate → H+ + 2 Phosphate  (cytosol)
   Genes: WP_058888177.1 or WP_083504543.1

6. Inorganic triphosphatase, EC 3.6.1.25
   H2O + Inorganic triphosphate → H+ + Phosphate + Diphosphate  (cytosol)
   Genes: WP_083504543.1

7. Phosphoenolpyruvate carboxylase, EC 4.1.1.31
   CO2 + H2O + Phosphoenolpyruvate → H+ + Oxaloacetate + Phosphate  (cytosol)
   Genes: WP_058888369.1

8. Phosphoenolpyruvate carboxykinase, EC 4.1.1.49
   ATP + Oxaloacetate → ADP + CO2 + Phosphoenolpyruvate  (cytosol)
   Genes: WP_083504554.1

Subsystem: Anaplerotic Reactions